One subsystem of EMBL GEMs Spirochaeta lutea JC230, a genome-scale metabolic model of Spirochaeta lutea JC230: 19 reactions and 22 genes.
The model file names no subsystems; reactions are grouped by the subsystem or pathway that their identifiers have in BiGG, VMH, KEGG or MetaCyc, so a group may be only a fragment of its pathway.

- D-Erythrose 4-phosphate + H2O + Phosphoenolpyruvate → 2-Dehydro-3-deoxy-D-arabino-heptonate 7-phosphate + Phosphate in the cytosol. 3-deoxy-D-arabino-heptulosonate 7-phosphate synthetase (EC 2.5.1.54), encoded by WP_037546720.1 or WP_037546980.1 or WP_037547651.1.
- 2-Dehydro-3-deoxy-D-arabino-heptonate 7-phosphate → 3-Dehydroquinate + Phosphate in the cytosol. 3-dehydroquinate synthase (EC 4.2.3.4), encoded by WP_037546518.1 or WP_052078949.1.
- 3-Dehydroquinate → 3-Dehydroshikimate + H2O in the cytosol. 3-dehydroquinate dehydratase, irreversible (EC 4.2.1.10), no gene assigned.
- 3-Dehydroshikimate + H+ + NADPH ⇌ NADP+ + Shikimate in the cytosol. Shikimate dehydrogenase (EC 1.1.1.282), no gene assigned.
- ATP + Shikimate → ADP + H+ + Shikimate 5-phosphate in the cytosol. Shikimate kinase (EC 2.7.1.71), encoded by WP_037546518.1.
- Phosphoenolpyruvate + Shikimate 5-phosphate ⇌ 5-O-(1-Carboxyvinyl)-3-phosphoshikimate + Phosphate in the cytosol. 3-phosphoshikimate 1-carboxyvinyltransferase (EC 2.5.1.19), encoded by WP_037547897.1.
- 5-O-(1-Carboxyvinyl)-3-phosphoshikimate → Chorismate + Phosphate in the cytosol. Chorismate synthase (EC 4.2.3.5), encoded by WP_037546520.1.
- Chorismate + L-Glutamine → Anthranilate + L-Glutamate + H+ + Pyruvate in the cytosol. Anthranilate synthase (EC 4.1.3.27), encoded by WP_037548074.1 or WP_037548075.1 or WP_052078735.1.
- Anthranilate + 5-Phospho-alpha-D-ribose 1-diphosphate → Diphosphate + N-(5-Phospho-D-ribosyl)anthranilate in the cytosol. Anthranilate phosphoribosyltransferase (EC 2.4.2.18), encoded by WP_037548074.1 or WP_052078735.1.
- N-(5-Phospho-D-ribosyl)anthranilate → 1-(2-Carboxyphenylamino)-1-deoxy-D-ribulose 5-phosphate in the cytosol. Phosphoribosylanthranilate isomerase (irreversible) (EC 5.3.1.24), encoded by WP_037548075.1.
- 1-(2-Carboxyphenylamino)-1-deoxy-D-ribulose 5-phosphate + H+ → C'-(3-Indolyl)-glycerol 3-phosphate + CO2 + H2O in the cytosol. Indole-3-glycerol-phosphate synthase (EC 4.1.1.48), encoded by WP_037548075.1.
- C'-(3-Indolyl)-glycerol 3-phosphate + L-Serine → Glyceraldehyde 3-phosphate + H2O + L-Tryptophan in the cytosol. Tryptophan synthase (indoleglycerol phosphate) (EC 4.2.1.20), encoded by WP_037548076.1 or (WP_037546477.1 and WP_037548077.1) or (WP_037548076.1 and WP_037548077.1).
- C'-(3-Indolyl)-glycerol 3-phosphate → Glyceraldehyde 3-phosphate + Indole in the cytosol. Tryptophan synthase (indoleglycerol phosphate) (EC 4.2.1.20), encoded by WP_037548077.1.
- Indole + L-Serine → H2O + L-Tryptophan in the cytosol. Tryptophan synthase (indole) (EC 4.2.1.20), encoded by WP_037546477.1 or WP_037548076.1.
- 2-Oxoglutarate + L-Phenylalanine ⇌ L-Glutamate + Phenylpyruvate in the cytosol. Phenylalanine transaminase (EC 2.6.1.9), encoded by WP_037546081.1 or WP_037546569.1 or WP_037548691.1 or WP_037548692.1 or WP_037550213.1 or WP_037550316.1 or WP_081941773.1.
- 2-Oxoglutarate + L-Tyrosine ⇌ 3-(4-Hydroxyphenyl)pyruvate + L-Glutamate in the cytosol. Tyrosine transaminase (EC 2.6.1.1, 2.6.1.5, 2.6.1.57), encoded by WP_037546081.1 or WP_037546569.1 or WP_037548691.1 or WP_037548692.1 or WP_037550213.1 or WP_037550316.1 or WP_081941773.1.
- Chorismate → Prephenate in the cytosol. Chorismate mutase (EC 5.4.99.5), encoded by WP_037544416.1 or WP_037547651.1.
- NAD+ + Prephenate → 3-(4-Hydroxyphenyl)pyruvate + CO2 + NADH in the cytosol. Prephenate dehydrogenase (EC 1.3.1.12), encoded by WP_037549364.1.
- H+ + Prephenate → CO2 + H2O + Phenylpyruvate in the cytosol. Prephenate dehydratase (EC 4.2.1.91), no gene assigned.

Genes: WP_037548074.1, WP_052078735.1, WP_037548075.1, WP_037544416.1, WP_037547651.1, WP_037546520.1, WP_037546720.1, WP_037546980.1, WP_037546518.1, WP_052078949.1, WP_037546081.1, WP_037546569.1, WP_037548691.1, WP_037548692.1, WP_037550213.1, WP_037550316.1, WP_081941773.1, WP_037549364.1, WP_037547897.1, WP_037548076.1, WP_037546477.1, WP_037548077.1

Subsystem: Tyrosine, Tryptophan, and Phenylalanine Metabolism